EMBL GEMs Chryseobacterium molle DSM 18016: Valine, leucine and isoleucine degradation
Organism: Chryseobacterium molle DSM 18016
5 reactions and 2 genes.
The model file names no subsystems; reactions are grouped by the subsystem or pathway that their identifiers have in BiGG, VMH, KEGG or MetaCyc, so a group may be only a fragment of its pathway.

- H2O + 2-Methylprop-2-enoyl-CoA => (S)-3-Hydroxyisobutyryl-CoA in the cytosol. 3-hydroxyacyl-CoA dehydratase (3-hydroxyisobutyryl-CoA) (mitochondria) (EC 4.2.1.17), no gene assigned.
- H2O + Trans-2-Methylbut-2-enoyl-CoA <=> (S)-3-Hydroxy-2-methylbutyryl-CoA in the cytosol. 2 Methylprop 2 enoyl CoA  2 Methylbut 2 enoyl CoA (EC 4.2.1.17), no gene assigned.
- NAD+ + (S)-3-Hydroxy-2-methylbutyryl-CoA <=> H+ + NADH + 2-Methyl-3-acetoacetyl-CoA in the cytosol. 3 hydroxyacyl CoA dehydrogenase  2 Methylacetoacetyl CoA (EC 1.1.1.35), encoded by WP_072999579.1.
- CoA + 2-Methyl-3-acetoacetyl-CoA => Acetyl-CoA + Propanoyl-CoA in the cytosol. 2-Methylacetyl-CoA thiolase (EC 2.3.1.9), encoded by WP_072999576.1.
- 3-Methyl-2-oxobutanoate + CoA + NAD+ => CO2 + NADH + Isobutyryl-CoA in the cytosol. 2-oxoisovalerate dehydrogenase (acylating; 3-methyl-2-oxobutanoate) (EC 1.2.1.25), no gene assigned.